Pathway: Mismatch repair - Cetobacterium somerae
KEGG pathway csom03430
Organism: Cetobacterium somerae (Prokaryotes > Bacteria > Fusobacteriota > Cetobacterium)
Genes are placed on KEGG's reference pathway by orthology. The organism may not use every step.
Class: Genetic Information Processing > Replication and repair

[Genes]
- mutS (MKD34_02485): DNA mismatch repair protein MutS [K03555]
- MKD34_02095: endonuclease MutS2 [K07456]
- MKD34_03800: hypothetical protein [K07456]
- mutL (MKD34_03285): DNA mismatch repair endonuclease MutL [K03572]
- MKD34_05410: UvrD-helicase domain-containing protein [K03657; EC 5.6.2.4]
- MKD34_07075: ATP-dependent helicase [K03657; EC 5.6.2.4]
- MKD34_07440: ATP-dependent helicase [K03657; EC 5.6.2.4]
- xseA (MKD34_02360): exodeoxyribonuclease VII large subunit [K03601; EC 3.1.11.6]
- xseB (MKD34_07575): exodeoxyribonuclease VII small subunit [K03602; EC 3.1.11.6]
- recJ (MKD34_03295): single-stranded-DNA-specific exonuclease RecJ [K07462; EC 3.1.-.-]
- recJ (MKD34_06495): single-stranded-DNA-specific exonuclease RecJ [K07462; EC 3.1.-.-]
- MKD34_05535: single-stranded DNA-binding protein [K03111]
- MKD34_07210: DNA polymerase III subunit alpha [K02337; EC 2.7.7.7]
- MKD34_05855: PolC-type DNA polymerase III [K03763; EC 2.7.7.7]
- dnaN (MKD34_03405): DNA polymerase III subunit beta [K02338; EC 2.7.7.7]
- MKD34_05985: DNA polymerase III subunit beta [K02338; EC 2.7.7.7]
- dnaX (MKD34_03445): DNA polymerase III subunit gamma/tau [K02343; EC 2.7.7.7]
- MKD34_07080: hypothetical protein [K02340; EC 2.7.7.7]
- MKD34_02130: ATPase [K02341; EC 2.7.7.7]
- ligA (MKD34_00345): NAD-dependent DNA ligase LigA [K01972; EC 6.5.1.2]
